Organism: Breznakiella homolactica RmG30, genome GCF_016616095.2 (Spirochaetota); 3 of 8 orthologous groups of one pathway present.

- UbiE, Ubiquinone/menaquinone biosynthesis C-methylase UbiE/MenG (COG2226): JFL75_RS00055 (WP_215624668.1, 271 aa), JFL75_RS01415 (WP_215624916.1, 253 aa), JFL75_RS01510 (WP_215624935.1, 261 aa), JFL75_RS01545 (WP_215624942.1, 257 aa), JFL75_RS02220 (WP_215625070.1, 257 aa), JFL75_RS07490 (WP_215626057.1, 205 aa), JFL75_RS09610 (WP_215626465.1, 257 aa), JFL75_RS14225 (WP_215627339.1, 285 aa), JFL75_RS20750 (WP_215628570.1, 292 aa)
- BioF, 7-keto-8-aminopelargonate synthetase (COG0156; EC 2.3.1.47): JFL75_RS08965 (WP_215626343.1, 399 aa)
  6-carboxyhexanoyl-[ACP] + L-alanine + H(+) = (8S)-8-amino-7-oxononanoate + holo-[ACP] + CO2
- BirA2, Biotin-protein ligase (COG0340; EC 6.3.4.15): JFL75_RS03420 (WP_215625299.1, 326 aa), JFL75_RS09775 (WP_215626497.1, 263 aa)
  biotin + L-lysyl-[protein] + ATP = N(6)-biotinyl-L-lysyl-[protein] + AMP + diphosphate + H(+)
Not found in this genome: CypX (COG2124), BioW (COG1424), BioA (COG0161), BioD (COG0132), BioB (COG0502)

Pathway or system: Biotin biosynthesis.
